Organism: Lachancea meyersii CBS 8951. Proteins placed by automatic annotation (unreviewed entries).

Sub-pathway: dimethylallyl diphosphate from isopentenyl diphosphate
Step 1 of 1: isopentenyl-diphosphate Delta-isomerase (EC 5.3.3.2). Genes: LAME_0H13366G (A0A1G4KHA2)
  isopentenyl diphosphate = dimethylallyl diphosphate [RHEA:23284]

Pathway: dimethylallyl diphosphate biosynthesis (isoprenoid biosynthesis) in Lachancea meyersii CBS 8951.
